Organism: Cucurbita maxima. Proteins placed by automatic annotation (unreviewed entries).

Member: 3-oxo-5alpha-steroid 4-dehydrogenase (NADP(+)) (EC 1.3.1.22). Genes: LOC111481932 (A0A6J1J7F2)
  a 3-oxo-5alpha-steroid + NADP(+) = a 3-oxo-Delta(4)-steroid + NADPH + H(+) [RHEA:54384]

Pathway: brassinosteroid biosynthesis (plant hormone biosynthesis) in Cucurbita maxima.
